A KEGG organism pathway
Organism: Kineothrix sp. MB12-C1 (Prokaryotes > Bacteria > Clostridia > Kineothrix)
Genes are placed on KEGG's reference pathway by orthology. The organism may not use every step.
Only part of this genome's gene assignments is listed here.

Reaction sequence 1
Step 1: D-Galactose <=> alpha-D-Galactose (R10619, EC 5.1.3.3). Catalysed by aldose 1-epimerase: RBB56_08065.
Step 2: alpha-D-Galactose => alpha-D-Galactose 1-phosphate. ATP + alpha-D-Galactose <=> ADP + alpha-D-Galactose 1-phosphate (R01092, EC 2.7.1.6). Catalysed by galactokinase: RBB56_10750.
Step 3: alpha-D-Galactose 1-phosphate + UDP-glucose <=> UDP-alpha-D-galactose + D-Glucose 1-phosphate. UDP-glucose + alpha-D-Galactose 1-phosphate <=> D-Glucose 1-phosphate + UDP-alpha-D-galactose (R00955, EC 2.7.7.12). Catalysed by UDPglucose--hexose-1-phosphate uridylyltransferase: galT (RBB56_10755).
Step 4: UDP-alpha-D-galactose <=> UDP-glucose. UDP-glucose <=> UDP-alpha-D-galactose (R00291, EC 5.1.3.2). Catalysed by UDP-glucose 4-epimerase: galE (RBB56_06820).

Further reactions
- UDP-alpha-D-galactose <=> UDP-alpha-D-galactofuranose (R00505, EC 5.4.99.9). Catalysed by UDP-galactopyranose mutase: glf (RBB56_06230).
- D-Galactonate => 2-Dehydro-3-deoxy-D-galactonate. D-Galactonate <=> 2-Dehydro-3-deoxy-D-galactonate + H2O (R03033, EC 4.2.1.6). Catalysed by galactonate dehydratase: dgoD (RBB56_11190).
- D-Tagatose 6-phosphate <=> D-Tagatose 1,6-bisphosphate. D-Tagatose 6-phosphate + ATP <=> D-Tagatose 1,6-bisphosphate + ADP (R03236, EC 2.7.1.11). Catalysed by 6-phosphofructokinase 1: pfkA (RBB56_06745); ATP-dependent phosphofructokinase / diphosphate-dependent phosphofructokinase: RBB56_04930, RBB56_08085.
- D-Tagatose 6-phosphate <=> D-Tagatose 1,6-bisphosphate. CTP + D-Tagatose 6-phosphate <=> CDP + D-Tagatose 1,6-bisphosphate (R03237, EC 2.7.1.11). Catalysed by 6-phosphofructokinase 1: pfkA.
- D-Tagatose 6-phosphate <=> D-Tagatose 1,6-bisphosphate. UTP + D-Tagatose 6-phosphate <=> UDP + D-Tagatose 1,6-bisphosphate (R03238, EC 2.7.1.11). Catalysed by 6-phosphofructokinase 1: pfkA.
- D-Tagatose 6-phosphate <=> D-Tagatose 1,6-bisphosphate. ITP + D-Tagatose 6-phosphate <=> IDP + D-Tagatose 1,6-bisphosphate (R03239, EC 2.7.1.11). Catalysed by 6-phosphofructokinase 1: pfkA.
- D-Galactose <=> D-Tagatose (R13545, EC 5.3.1.4). Catalysed by L-arabinose isomerase: araA (RBB56_08550).
- alpha-D-Glucose <=> alpha-D-Glucose 6-phosphate. ATP + alpha-D-Glucose <=> ADP + alpha-D-Glucose 6-phosphate (R01786, EC 2.7.1.2). Catalysed by glucokinase: RBB56_11535.
- Galactan => D-Galactose. Galactan + H2O <=> D-Galactose + Galactan (R01105, EC 3.2.1.23). Catalysed by beta-galactosidase: RBB56_03090, RBB56_04945.
- alpha-D-Galactosyl-(1->3)-1D-myo-inositol <=> D-Galactose + myo-Inositol. alpha-D-Galactosyl-(1->3)-1D-myo-inositol + H2O <=> myo-Inositol + D-Galactose (R01194, EC 3.2.1.22). Catalysed by alpha-galactosidase: RBB56_11725.
- Raffinose => Sucrose. Raffinose + H2O <=> D-Galactose + Sucrose (R01103, EC 3.2.1.22). Catalysed by alpha-galactosidase: RBB56_11725.
- Sucrose => D-Glucose + D-Fructose. Sucrose + H2O <=> D-Fructose + D-Glucose (R00801, EC 3.2.1.10, 3.2.1.20, 3.2.1.26). Catalysed by oligo-1,6-glucosidase: RBB56_04105, RBB56_05260; alpha-glucosidase: RBB56_09965, RBB56_17565; beta-fructofuranosidase: RBB56_02880, RBB56_03390.
- Raffinose => Melibiose. Raffinose + H2O <=> Melibiose + D-Fructose (R02410, EC 3.2.1.26). Catalysed by beta-fructofuranosidase: RBB56_02880, RBB56_03390.
- Melibiose => D-Galactose + D-Glucose. Melibiose + H2O <=> D-Galactose + D-Glucose (R01101, EC 3.2.1.22). Catalysed by alpha-galactosidase: RBB56_11725.
- Stachyose => D-Galactose + Raffinose. Stachyose + H2O <=> Raffinose + D-Galactose (R03634, EC 3.2.1.22). Catalysed by alpha-galactosidase: RBB56_11725.
- Stachyose => D-Gal alpha 1->6D-Gal alpha 1->6D-Glucose. Stachyose + H2O <=> D-Gal alpha 1->6D-Gal alpha 1->6D-Glucose + D-Fructose (R03635, EC 3.2.1.26). Catalysed by beta-fructofuranosidase: RBB56_02880, RBB56_03390.
- D-Gal alpha 1->6D-Gal alpha 1->6D-Glucose => Melibiose + D-Galactose. D-Gal alpha 1->6D-Gal alpha 1->6D-Glucose + H2O <=> D-Galactose + Melibiose (R05549, EC 3.2.1.22). Catalysed by alpha-galactosidase: RBB56_11725.
- D-Glucose 1-phosphate <=> alpha-D-Glucose 6-phosphate (R00959, EC 5.4.2.2). Catalysed by phosphoglucomutase: RBB56_12950.
- 3-beta-D-Galactosyl-sn-glycerol <=> Glycerol + D-Galactose. 3-beta-D-Galactosyl-sn-glycerol + H2O <=> D-Galactose + Glycerol (R01104, EC 3.2.1.22). Catalysed by alpha-galactosidase: RBB56_11725.
- Epimelibiose <=> D-Mannose + D-Galactose. Epimelibiose + H2O <=> D-Mannose + D-Galactose (R01329, EC 3.2.1.22). Catalysed by alpha-galactosidase: RBB56_11725.
- Melibiitol <=> D-Sorbitol + D-Galactose. Melibiitol + H2O <=> D-Sorbitol + D-Galactose (R02926, EC 3.2.1.22). Catalysed by alpha-galactosidase: RBB56_11725.

The pathway described above: Galactose metabolism - Kineothrix sp. MB12-C1
KEGG pathway kib00052
Class: Metabolism > Carbohydrate metabolism

Modules complete in this genome
- Galactose degradation, Leloir pathway, galactose => alpha-D-glucose-1P (M00632)
- UDP-Gal biosynthesis, Gal => UDP-Gal (M00554)
- UDP-Galf biosynthesis, UDP-Glc => UDP-Galf (M01004)
